Organism: Coffea canephora
Source: MapMan bin assignment (PLAZA 5.0)

Genes assigned to this bin (10):
Cc03_g13040 Cc09_g03470 Cc07_g03020 Cc04_g06290 Cc06_g19880 Cc09_g03480 Cc10_g12950 Cc06_g12940 Cc11_g08680 Cc10_g14830

MapMan bin: Solute transport > carrier-mediated transport > BART superfamily > AEC family > auxin efflux transporter (PIN)
Identifier: 24.2.5.2.1
Parent bin: Solute transport > carrier-mediated transport > BART superfamily > AEC family
